Urea cycle in Cognatundibacterium oligocarboniphilum

Class: Nitrogen metabolism. Proteins placed by automatic annotation (unreviewed entries).

Sub-pathway: L-ornithine and urea from L-arginine
Step 1 of 1: arginase (EC 3.5.3.1). Genes: rocF (HV832_06320, A0A850QAT0)
  L-arginine + H2O = urea + L-ornithine [RHEA:20569]
